A KEGG organism pathway
Organism: Lactococcus petauri (Prokaryotes > Bacteria > Bacilli > Lactococcus)
Genes are placed on KEGG's reference pathway by orthology. The organism may not use every step.
Only part of this genome's gene assignments is listed here.

Reaction sequence 1:
Step 1: L-Glutamate => L-Glutamyl 5-phosphate. ATP + L-Glutamate <=> ADP + L-Glutamyl 5-phosphate (R00239, EC 2.7.2.11). Catalysed by glutamate 5-kinase: proB (lgb_01023).
Step 2: L-Glutamyl 5-phosphate => L-Glutamate 5-semialdehyde. L-Glutamate 5-semialdehyde + Orthophosphate + NADP+ <=> L-Glutamyl 5-phosphate + NADPH + H+ (R03313, EC 1.2.1.41). Catalysed by glutamate-5-semialdehyde dehydrogenase: proA (lgb_01024).
Step 3: L-Glutamate 5-semialdehyde <=> (S)-1-Pyrroline-5-carboxylate. L-Glutamate 5-semialdehyde <=> (S)-1-Pyrroline-5-carboxylate + H2O (R03314). Non-enzymatic.
Step 4: (S)-1-Pyrroline-5-carboxylate <=> L-Proline. L-Proline + NADP+ <=> (S)-1-Pyrroline-5-carboxylate + NADPH + H+ (R01251, EC 1.5.1.2). Catalysed by pyrroline-5-carboxylate reductase: proC (lgb_01697).

Further reactions:
- (S)-1-Pyrroline-5-carboxylate <=> L-Proline. L-Proline + NAD+ <=> (S)-1-Pyrroline-5-carboxylate + NADH + H+ (R01248, EC 1.5.1.2). Catalysed by pyrroline-5-carboxylate reductase: proC.
- 4-Guanidinobutanamide => 4-Guanidinobutanoate. 4-Guanidinobutanamide + H2O <=> 4-Guanidinobutanoate + Ammonia (R03180, EC 3.5.1.4). Catalysed by amidase: nylA (lgb_00976).
- Putrescine => N-Acetylputrescine. Acetyl-CoA + Putrescine <=> CoA + N-Acetylputrescine (R01154, EC 2.3.1.57). Catalysed by diamine N-acetyltransferase: speG (lgb_00638).
- L-1-Pyrroline-3-hydroxy-5-carboxylate => Hydroxyproline. Hydroxyproline + NAD+ <=> L-1-Pyrroline-3-hydroxy-5-carboxylate + NADH + H+ (R03291, EC 1.5.1.2). Catalysed by pyrroline-5-carboxylate reductase: proC.
- L-1-Pyrroline-3-hydroxy-5-carboxylate => Hydroxyproline. Hydroxyproline + NADP+ <=> L-1-Pyrroline-3-hydroxy-5-carboxylate + NADPH + H+ (R03293, EC 1.5.1.2). Catalysed by pyrroline-5-carboxylate reductase: proC.

Name of this pathway: Arginine and proline metabolism - Lactococcus petauri
KEGG pathway lpet00330
Class: Metabolism > Amino acid metabolism

Modules complete in this genome:
- Proline biosynthesis, glutamate => proline (M00015)
